Sulfur metabolism - Mameliella alba
KEGG pathway malu00920
Organism: Mameliella alba (Prokaryotes > Bacteria > Alphaproteobacteria > Mameliella)
Derived from the reference map by orthology, which does not show that the pathway is active here.
Class: Metabolism > Energy metabolism

Sulfur is an essential element for life and the metabolism of organic sulfur compounds plays an important role in the global sulfur cycle. Sulfur occurs in various oxidation states ranging from +6 in sulfate to -2 in sulfide (H2S). Sulfate reduction can occur in both an energy consuming assimilatory pathway and an energy producing dissimilatory pathway. The assimilatory pathway, which is found in a wide range of organisms, produces reduced sulfur compounds for the biosynthesis of S-containing amino acids and does not lead to direct excretion of sulfide. In the dissimilatory pathway, which is restricted to obligatory anaerobic bacterial and archaeal lineages, sulfate (or sulfur) is the terminal electron acceptor of the respiratory chain producing large quantities of inorganic sulfide. Both pathways start from the activation of sulfate by reaction with ATP to form adenylyl sulfate (APS). In the assimilatory pathway APS is converted to 3'-phosphoadenylyl sulfate (PAPS) and then reduced to sulfite, and sulfite is further reduced to sulfide by the assimilatory sulfite reductase. In the dissimilatory pathway APS is directly reduced to sulfite, and sulfite is further reduced to sulfide by the dissimilatory sulfite reductase. The capacity for oxidation of sulfur is quite widespread among bacteria and archaea, comprising phototrophs and chemolithoautotrophs. The SOX (sulfur-oxidation) system is a well-known sulfur oxidation pathway and is found in both photosynthetic and non-photosynthetic sulfur-oxidizing bacteria. Green sulfur bacteria and purple sulfur bacteria carry out anoxygenic photosynthesis with reduced sulfur compounds such as sulfide and elemental sulfur, as well as thiosulfate (in some species with the SOX system), as the electron donor for photoautotrophic growth. In some chemolithoautotrophic sulfur oxidizers (such as Thiobacillus denitrificans), it has been suggested that dissimilatory sulfur reduction enzymes operate in the reverse direction, forming a sulfur oxidation pathway from sulfite to APS and then to sulfate.

Cysteine biosynthesis, serine => cysteine (module M00021, complete in this genome)
1) L-Serine => O-Acetyl-L-serine. L-Serine + Acetyl-CoA <=> O-Acetyl-L-serine + CoA (R00586, EC 2.3.1.30). Catalysed by serine O-acetyltransferase: cysE (KU6B_23020), KU6B_53010.
2) O-Acetyl-L-serine + Hydrogen sulfide => L-Cysteine. O-Acetyl-L-serine + Hydrogen sulfide <=> L-Cysteine + Acetate (R00897, EC 2.5.1.47). Catalysed by cysteine synthase: cysM (KU6B_01030), cysK1 (KU6B_17050), cysK (KU6B_31640).

Assimilatory sulfate reduction, sulfate => H2S (module M00176, partly present)
1) Sulfate <=> Adenylyl sulfate. ATP + Sulfate <=> Diphosphate + Adenylyl sulfate (R00529, EC 2.7.7.4). Catalysed by sulfate adenylyltransferase: sopT (KU6B_50780).
2) Adenylyl sulfate => 3'-Phosphoadenylyl sulfate. Reaction R00509. No gene is listed for this step.
3) 3'-Phosphoadenylyl sulfate => Sulfite. Thioredoxin + 3'-Phosphoadenylyl sulfate <=> Thioredoxin disulfide + Sulfite + Adenosine 3',5'-bisphosphate (R02021, EC 1.8.4.8). Catalysed by phosphoadenosine phosphosulfate reductase: cysH (KU6B_24300).
4) Sulfite <=> Hydrogen sulfide. Hydrogen sulfide + 3 NADP+ + 3 H2O <=> Sulfite + 3 NADPH + 3 H+ (R00858, EC 1.8.1.2). Catalysed by sulfite reductase (NADPH) flavoprotein alpha-component: KU6B_59290; sulfite reductase (NADPH) hemoprotein beta-component: KU6B_24310.

Dimethylsulfoniopropionate (DMSP) degradation, demethylation pathway, DMSP => methanethiol (module M00990, partly present)
1) S,S-Dimethyl-beta-propiothetin => 3-(Methylthio)propanoate. Reaction R10333. No gene is listed for this step.
2) 3-(Methylthio)propanoate => 3-(Methylthio)propanoyl-CoA. ATP + 3-(Methylthio)propanoate + CoA <=> AMP + Diphosphate + 3-(Methylthio)propanoyl-CoA (R10820, EC 6.2.1.44). Catalysed by 3-(methylthio)propionyl---CoA ligase: KU6B_41590, KU6B_44510.
3) 3-(Methylthio)propanoyl-CoA => 3-(Methylthio)acryloyl-CoA. 3-(Methylthio)propanoyl-CoA + Acceptor <=> 3-(Methylthio)acryloyl-CoA + Reduced acceptor (R11130, EC 1.3.99.41). Catalysed by 3-(methylsulfanyl)propanoyl-CoA dehydrogenase: KU6B_12770, KU6B_45870, KU6B_45880.
4) 3-(Methylthio)acryloyl-CoA => Methanethiol + Acetaldehyde. 3-(Methylthio)acryloyl-CoA + 2 H2O <=> Acetaldehyde + Methanethiol + CoA + CO2 (R10936, EC 4.2.1.155). Catalysed by (methylthio)acryloyl-CoA hydratase: fad (KU6B_17010).

Further reactions
- Thiosulfate => Sulfate. Thiosulfate + 5 H2O + 8 Ferricytochrome c <=> 2 Sulfate + 8 Ferrocytochrome c + 10 H+ (R10151). Catalysed by L-cysteine S-thiosulfotransferase: soxA_1 (KU6B_10790); L-cysteine S-thiosulfotransferase: KU6B_10760; S-sulfosulfanyl-L-cysteine sulfohydrolase: soxB_1 (KU6B_10800); sulfane dehydrogenase subunit SoxC: soxC (KU6B_10810); sulfur-oxidizing protein SoxY: KU6B_56480; sulfur-oxidizing protein SoxZ: soxZ (KU6B_10780); S-disulfanyl-L-cysteine oxidoreductase SoxD: KU6B_10820.
- Hydrogen sulfide => Sulfur. Hydrogen sulfide + 2 Ferricytochrome c <=> Sulfur + 2 Ferrocytochrome c + 2 H+ (R09499, EC 1.8.2.3). Catalysed by sulfide dehydrogenase [flavocytochrome c] flavoprotein chain: fccB-2 (KU6B_10840).
- S,S-Dimethyl-beta-propiothetin <=> Dimethyl sulfide + Acrylic acid (R02574, EC 4.4.1.3). Catalysed by dimethylpropiothetin dethiomethylase: KU6B_50010.
- 3'-Phosphoadenylyl sulfate => Adenylyl sulfate. 3'-Phosphoadenylyl sulfate + H2O <=> Adenylyl sulfate + Orthophosphate (R00508, EC 3.1.3.7). Catalysed by 3'(2'), 5'-bisphosphate nucleotidase: KU6B_52210.
- O-Succinyl-L-homoserine + Hydrogen sulfide => Succinate + L-Homocysteine. O-Succinyl-L-homoserine + Hydrogen sulfide <=> L-Homocysteine + Succinate (R01288, EC 2.5.1.-). Catalysed by O-succinylhomoserine sulfhydrylase: metZ (KU6B_35370).
- Hydrogen sulfide => Polysulfide. n Hydrogen sulfide + n Quinone <=> Polysulfide + n Hydroquinone (R10152, EC 1.8.5.4). Catalysed by sulfide:quinone oxidoreductase: KU6B_22220, KU6B_51300.
- Sulfite => Sulfate. Sulfite + Quinone + H2O <=> Sulfate + Hydroquinone (R11487, EC 1.8.5.6). Catalysed by sulfite dehydrogenase (quinone) subunit SoeA: KU6B_52920; sulfite dehydrogenase (quinone) subunit SoeB: KU6B_52910; sulfite dehydrogenase (quinone) subunit SoeC: KU6B_52900.
- Methanethiol => Hydrogen sulfide. Methanethiol + Oxygen + H2O <=> Hydrogen sulfide + Formaldehyde + Hydrogen peroxide (R01851, EC 1.8.3.4). Catalysed by methanethiol oxidase: KU6B_06260.
- Thiosulfate => Sulfite. Thiosulfate + Cyanide ion <=> Sulfite + Thiocyanate (R01931, EC 2.8.1.1). Catalysed by thiosulfate/3-mercaptopyruvate sulfurtransferase: KU6B_05050, KU6B_34340, SseA (KU6B_46260).
- L-Homoserine => O-Succinyl-L-homoserine. Succinyl-CoA + L-Homoserine <=> CoA + O-Succinyl-L-homoserine (R01777, EC 2.3.1.46). Catalysed by homoserine O-succinyltransferase/O-acetyltransferase: metA (KU6B_28240).
- (2R)-2-Hydroxy-4-(methylsulfanyl)butanoate => (2R)-4-(Dimethylsulfaniumyl)-2-hydroxybutanoate. S-Adenosyl-L-methionine + (2R)-2-Hydroxy-4-(methylsulfanyl)butanoate <=> S-Adenosyl-L-homocysteine + (2R)-4-(Dimethylsulfaniumyl)-2-hydroxybutanoate (R12666, EC 2.1.1.373). Catalysed by 2-hydroxy-4-(methylsulfanyl)butanoate S-methyltransferase: KU6B_20890.

Other genes on the map
- tauB (KU6B_42140): Taurine import ATP-binding protein TauB [K10831; EC 7.6.2.7]
- KU6B_42150: taurine ABC transporter substrate-binding protein [K15551]
- KU6B_42120: hypothetical protein [K15552]
- KU6B_13250: ABC transporter substrate-binding protein [K15553]
- KU6B_13240: ABC transporter permease [K15554]
- KU6B_13220: ABC transporter ATP-binding protein [K15555; EC 7.6.2.14]

Modules complete in this genome
- Cysteine biosynthesis, serine => cysteine (M00021)
- Sulfur oxidation, SOX system, thiosulfate => sulfate (M00595)
